Pathway: Chlorocyclohexane and chlorobenzene degradation - Shewanella seohaensis
KEGG pathway sseh00361
Organism: Shewanella seohaensis (Prokaryotes > Bacteria > other Gammaproteobacteria > Shewanella)
Genes are placed on KEGG's reference pathway by orthology. The organism may not use every step.
Class: Metabolism > Xenobiotics biodegradation and metabolism

[Reactions]
* 2,5-Dichloro-carboxymethylenebut-2-en-4-olide => 2,5-Dichloro-4-oxohex-2-enedioate. 2,5-Dichloro-carboxymethylenebut-2-en-4-olide + H2O <=> 2,5-Dichloro-4-oxohex-2-enedioate (R06835, EC 3.1.1.45). Catalysed by carboxymethylenebutenolidase: N7V09_06630.
* cis-2-Chloro-4-carboxymethylenebut-2-en-1,4-olide => 2-Chloromaleylacetate. cis-2-Chloro-4-carboxymethylenebut-2-en-1,4-olide + H2O <=> 2-Chloromaleylacetate (R05511, EC 3.1.1.45). Catalysed by carboxymethylenebutenolidase: N7V09_06630.
* trans-4-Carboxymethylenebut-2-en-4-olide => 2-Maleylacetate. trans-4-Carboxymethylenebut-2-en-4-olide + H2O <=> 2-Maleylacetate (R06838, EC 3.1.1.45). Catalysed by carboxymethylenebutenolidase: N7V09_06630.
* cis-4-Carboxymethylenebut-2-en-4-olide => 2-Maleylacetate. cis-4-Carboxymethylenebut-2-en-4-olide + H2O <=> 2-Maleylacetate (R03893, EC 3.1.1.45). Catalysed by carboxymethylenebutenolidase: N7V09_06630.
* Protoanemonin => cis-Acetylacrylate. Protoanemonin + H2O <=> cis-Acetylacrylate (R05510, EC 3.1.1.45). Catalysed by carboxymethylenebutenolidase: N7V09_06630.
* 2,3,5-Trichlorodienelactone => 2,3,5-Trichloromaleylacetate. 2,3,5-Trichlorodienelactone + H2O <=> 2,3,5-Trichloromaleylacetate (R09136, EC 3.1.1.45). Catalysed by carboxymethylenebutenolidase: N7V09_06630.
